Organism: Amborella trichopoda
Source: MapMan bin assignment (PLAZA 5.0)

Component CP47/PsbB (1):
ATR0306G004

Cytochrome b559 heterodimer (1):
ATR0303G004

MapMan bin: Photosynthesis > photophosphorylation > photosystem II > PS-II complex > reaction center complex
Identifier: 1.1.1.2.1
Parent bin: Photosynthesis > photophosphorylation > photosystem II > PS-II complex
Child terms with annotated genes: Photosynthesis > photophosphorylation > photosystem II > PS-II complex > reaction center complex > component CP47/PsbB (1); Photosynthesis > photophosphorylation > photosystem II > PS-II complex > reaction center complex > cytochrome b559 heterodimer (1)
